EMBL GEMs Lactobacillus parafarraginis DSM 18390 JCM 14109: Methylglyoxal Metabolism
Organism: Lactobacillus parafarraginis DSM 18390 JCM 14109
4 reactions and 5 genes.
The model file names no subsystems; reactions are grouped by the subsystem or pathway that their identifiers have in BiGG, VMH, KEGG or MetaCyc, so a group may be only a fragment of its pathway.

- Dihydroxyacetone phosphate => Methylglyoxal + Phosphate in the cytosol. Methylglyoxal synthase (EC 4.2.3.3), encoded by WP_082402610.1 (can also be spontaneous).
- H+ + Methylglyoxal + NADPH => Acetol + NADP+ in the cytosol. Aldose reductase (methylglyoxal) (EC 1.1.1.-), encoded by WP_054733503.1 or WP_054736140.1.
- H+ + Methylglyoxal + NADH => D-Lactaldehyde + NAD+ in the cytosol. D-Lactaldehyde:NAD+ 1-oxidoreductase (EC 1.1.1.79), encoded by WP_054736218.1.
- H+ + Methylglyoxal + NADPH => L-Lactaldehyde + NADP+ in the cytosol. L-Lactaldehyde:NADP+ 1-oxidoreductase (EC 1.2.1.49), encoded by WP_054735854.1.

Genes: WP_054733503.1, WP_054736140.1, WP_054736218.1, WP_054735854.1, WP_082402610.1